Organism: Salinimonas iocasae. Proteins placed by automatic annotation (unreviewed entries).

Sub-pathway: (R)-pantoate from 3-methyl-2-oxobutanoate
Step 1 of 2: 3-methyl-2-oxobutanoate hydroxymethyltransferase (EC 2.1.2.11). Genes: panB (FBQ74_02000, A0A5B7Y9K8)
  (6R)-5,10-methylene-5,6,7,8-tetrahydrofolate + 3-methyl-2-oxobutanoate + H2O = 2-dehydropantoate + (6S)-5,6,7,8-tetrahydrofolate [RHEA:11824]
Step 2 of 2: 2-dehydropantoate 2-reductase (EC 1.1.1.169). Genes: FBQ74_10110 (A0A5B7YDL4), FBQ74_12120 (A0A5B7YFJ8)
  (R)-pantoate + NADP(+) = 2-dehydropantoate + NADPH + H(+) [RHEA:16233]

Sub-pathway: (R)-pantothenate from (R)-pantoate and beta-alanine
Step 1 of 1: pantoate--beta-alanine ligase (AMP-forming) (EC 6.3.2.1). Genes: panC (FBQ74_01995, A0A5B7Y9K6)
  (R)-pantoate + beta-alanine + ATP = (R)-pantothenate + AMP + diphosphate + H(+) [RHEA:10912]

Pathway: (R)-pantothenate biosynthesis (cofactor biosynthesis) in Salinimonas iocasae.
